alpha-Linolenic acid metabolism - Campylobacter concisus 13826
KEGG pathway cco00592
Organism: Campylobacter concisus 13826 (Prokaryotes > Bacteria > Campylobacterota > Campylobacter)
The steps and any description are KEGG's general ones. This genome's genes are matched to them by orthology.
Class: Metabolism > Lipid metabolism

Reactions
Phosphatidylcholine => (9Z,12Z,15Z)-Octadecatrienoic acid. Phosphatidylcholine + H2O <=> 1-Acyl-sn-glycero-3-phosphocholine + (9Z,12Z,15Z)-Octadecatrienoic acid (R07859, EC 3.1.1.4). Catalysed by phospholipase A1/A2: pldA (CCC13826_2191).
Phosphatidylcholine => (9Z,12Z,15Z)-Octadecatrienoic acid. Phosphatidylcholine + H2O <=> 2-Acyl-sn-glycero-3-phosphocholine + (9Z,12Z,15Z)-Octadecatrienoic acid (R07860, EC 3.1.1.32). Catalysed by phospholipase A1/A2: pldA.
